Protein biosynthesis > translation initiation > pre-initiation complex (PIC) > eIF5C eIF2-regulating factor
Arabidopsis thaliana, MapMan bin assignment (Mercator4 X4, Ensembl Plants 39)

Identifier: 17.3.1.8
Parent bin: Protein biosynthesis > translation initiation > pre-initiation complex (PIC)

Genes assigned to this bin (2):
- AT1G65220 (ARM repeat superfamily protein)
- AT5G36230 (ARM repeat superfamily protein)
